Pathway: Taurine and hypotaurine metabolism - Roseovarius rhodophyticola
KEGG pathway rrl00430
Organism: Roseovarius rhodophyticola (Prokaryotes > Bacteria > Alphaproteobacteria > Roseovarius)
The steps and any description are KEGG's general ones. This genome's genes are matched to them by orthology.
Only part of this genome's gene assignments is listed here.
Class: Metabolism > Metabolism of other amino acids

Reactions:
* Acetyl-CoA <=> Acetyl phosphate. Acetyl-CoA + Orthophosphate <=> CoA + Acetyl phosphate (R00230, EC 2.3.1.8). Catalysed by phosphate acetyltransferase: pta (RZS32_008735).
* Sulfoacetaldehyde => Acetyl phosphate + Sulfite. Sulfoacetaldehyde + Orthophosphate <=> Acetyl phosphate + Sulfite (R05651, EC 2.3.3.15). Catalysed by sulfoacetaldehyde acetyltransferase: xsc (RZS32_008730).
* Taurine => 5-L-Glutamyl-taurine. (5-L-Glutamyl)-peptide + Taurine <=> Peptide + 5-L-Glutamyl-taurine (R01687, EC 2.3.2.2). Catalysed by gamma-glutamyltranspeptidase / glutathione hydrolase: RZS32_005235.
* L-Alanine <=> Pyruvate. L-Alanine + NAD+ + H2O <=> Pyruvate + Ammonia + NADH + H+ (R00396, EC 1.4.1.1). Catalysed by alanine dehydrogenase: ald (RZS32_006445).
